Organism: Halomonas urumqiensis. Proteins placed by automatic annotation (unreviewed entries).

Sub-pathway: N(2)-acetyl-L-ornithine from L-glutamate
Step 1 of 4: amino-acid N-acetyltransferase (EC 2.3.1.1). Genes: argA (C1H70_03295, A0A2N7UP43)
  L-glutamate + acetyl-CoA = N-acetyl-L-glutamate + CoA + H(+) [RHEA:24292]
Step 1 of 4: amino-acid N-acetyltransferase (EC 2.3.1.1); glutamate N-acetyltransferase (EC 2.3.1.35). Genes: argJ (C1H70_12125, A0A2N7UGH4)
  L-glutamate + acetyl-CoA = N-acetyl-L-glutamate + CoA + H(+) [RHEA:24292]
  N(2)-acetyl-L-ornithine + L-glutamate = N-acetyl-L-glutamate + L-ornithine [RHEA:15349]
Step 2 of 4: acetylglutamate kinase (EC 2.7.2.8). Genes: argB (C1H70_09140, A0A2N7UIT5)
  N-acetyl-L-glutamate + ATP = N-acetyl-L-glutamyl 5-phosphate + ADP [RHEA:14629]
Step 3 of 4: N-acetyl-gamma-glutamyl-phosphate reductase (EC 1.2.1.38). Genes: argC (C1H70_06810, A0A2N7UK13)
  N-acetyl-L-glutamate 5-semialdehyde + phosphate + NADP(+) = N-acetyl-L-glutamyl 5-phosphate + NADPH + H(+) [RHEA:21588]
Step 4 of 4: acetylornithine transaminase (EC 2.6.1.11). Genes: argD (C1H70_04850, A0A2N7UMT8)
  N(2)-acetyl-L-ornithine + 2-oxoglutarate = N-acetyl-L-glutamate 5-semialdehyde + L-glutamate [RHEA:18049]

Sub-pathway: carbamoyl phosphate from bicarbonate
Step 1 of 1: carbamoyl-phosphate synthase (glutamine-hydrolyzing) (EC 6.3.5.5). Genes: carA (C1H70_06150, A0A2N7UL02)
  hydrogencarbonate + L-glutamine + 2 ATP + H2O = carbamoyl phosphate + L-glutamate + 2 ADP + phosphate + 2 H(+) [RHEA:18633]
  L-glutamine + H2O = L-glutamate + NH4(+) [RHEA:15889]
Step 1 of 1: carbamoyl-phosphate synthase (glutamine-hydrolyzing) (EC 6.3.5.5); carbamoyl-phosphate synthase (ammonia) (EC 6.3.4.16). Genes: carB (C1H70_06155, A0A2N7UL30)
  hydrogencarbonate + L-glutamine + 2 ATP + H2O = carbamoyl phosphate + L-glutamate + 2 ADP + phosphate + 2 H(+) [RHEA:18633]
  hydrogencarbonate + NH4(+) + 2 ATP = carbamoyl phosphate + 2 ADP + phosphate + 2 H(+) [RHEA:18029]

Sub-pathway: L-arginine from L-ornithine and carbamoyl phosphate
Step 2 of 3: argininosuccinate synthase (EC 6.3.4.5). Genes: argG (C1H70_11480, A0A2N7UGK3)
  L-citrulline + L-aspartate + ATP = 2-(N(omega)-L-arginino)succinate + AMP + diphosphate + H(+) [RHEA:10932]
Step 3 of 3: argininosuccinate lyase (EC 4.3.2.1). Genes: argH (C1H70_02795, A0A2N7UNX1)
  2-(N(omega)-L-arginino)succinate = fumarate + L-arginine [RHEA:24020]

Pathway: L-arginine biosynthesis (amino-acid biosynthesis) in Halomonas urumqiensis.
